Organism: Avicennia marina
Source: MapMan bin assignment (PLAZA 5.0)

Genes assigned to this bin (1):
- MSTRG.21219

MapMan bin: Multi-process regulation > circadian clock system > evening element regulation > Evening Complex (EC) > component LUX
Identifier: 27.1.6.3.1
Parent bin: Multi-process regulation > circadian clock system > evening element regulation > Evening Complex (EC)
